Cyanoamino acid metabolism - Bacteroides ovatus
KEGG pathway boa00460
Organism: Bacteroides ovatus (Prokaryotes > Bacteria > Bacteroidota > Bacteroides)
Genes are placed on KEGG's reference pathway by orthology. The organism may not use every step.
Class: Metabolism > Metabolism of other amino acids

## Reactions
  L-Aspartate => L-Asparagine. ATP + L-Aspartate + Ammonia <=> AMP + Diphosphate + L-Asparagine (R00483, EC 6.3.1.1). Catalysed by aspartate--ammonia ligase: asnA (Bovatus_02195).
  L-Asparagine => L-Aspartate. L-Asparagine + H2O <=> L-Aspartate + Ammonia (R00485, EC 3.5.1.1). Catalysed by L-asparaginase: ansA_1 (Bovatus_01223), ansA_2 (Bovatus_02381), ansB (Bovatus_02827).
  Dhurrin => (S)-4-Hydroxymandelonitrile. Dhurrin + H2O <=> (S)-4-Hydroxymandelonitrile + beta-D-Glucose (R10035, EC 3.2.1.21). Catalysed by beta-glucosidase: bglX_1 (Bovatus_01321), bglB_1 (Bovatus_01536), bglX_2 (Bovatus_02432), bglX_3 (Bovatus_02460), xyl3A_1 (Bovatus_02536), bglB_2 (Bovatus_02941), bglX_4 (Bovatus_02942), bglB_3 (Bovatus_03064), bglX_5 (Bovatus_03075), bglX_6 (Bovatus_03146), bglX_7 (Bovatus_03153), bglX_8 (Bovatus_03159), bglX_9 (Bovatus_03167), bglB_4 (Bovatus_03424), bglX_10 (Bovatus_03683), bglB_5 (Bovatus_03700), xyl3A_2 (Bovatus_03716), xyl3A_3 (Bovatus_04381), bglX_11 (Bovatus_04948).
  Glycine <=> L-Serine. 5,10-Methylenetetrahydrofolate + Glycine + H2O <=> Tetrahydrofolate + L-Serine (R00945, EC 2.1.2.1). Catalysed by glycine hydroxymethyltransferase: glyA (Bovatus_00908).
  Prunasin => Mandelonitrile. Prunasin + H2O <=> Mandelonitrile + D-Glucose (R02558, EC 3.2.1.21). Catalysed by beta-glucosidase: bglX_1, bglB_1, bglX_2, bglX_3, xyl3A_1, bglB_2, bglX_4, bglB_3, bglX_5, bglX_6, bglX_7, bglX_8, bglX_9, bglB_4, bglX_10, bglB_5, xyl3A_2, xyl3A_3, bglX_11.
  Amygdalin => Prunasin. Prunasin + D-Glucose <=> Amygdalin + H2O (R02985, EC 3.2.1.21). Catalysed by beta-glucosidase: bglX_1, bglB_1, bglX_2, bglX_3, xyl3A_1, bglB_2, bglX_4, bglB_3, bglX_5, bglX_6, bglX_7, bglX_8, bglX_9, bglB_4, bglX_10, bglB_5, xyl3A_2, xyl3A_3, bglX_11.
  Lotaustralin => (2R)-2-Hydroxy-2-methylbutanenitrile. Lotaustralin + H2O <=> (2R)-2-Hydroxy-2-methylbutanenitrile + beta-D-Glucose (R10039, EC 3.2.1.21). Catalysed by beta-glucosidase: bglX_1, bglB_1, bglX_2, bglX_3, xyl3A_1, bglB_2, bglX_4, bglB_3, bglX_5, bglX_6, bglX_7, bglX_8, bglX_9, bglB_4, bglX_10, bglB_5, xyl3A_2, xyl3A_3, bglX_11.
  Linamarin => Acetone cyanohydrin. Linamarin + H2O <=> Acetone cyanohydrin + beta-D-Glucose (R10040, EC 3.2.1.21). Catalysed by beta-glucosidase: bglX_1, bglB_1, bglX_2, bglX_3, xyl3A_1, bglB_2, bglX_4, bglB_3, bglX_5, bglX_6, bglX_7, bglX_8, bglX_9, bglB_4, bglX_10, bglB_5, xyl3A_2, xyl3A_3, bglX_11.
